A KEGG organism pathway
Organism: Citrobacter sp. TSA-1 (Prokaryotes > Bacteria > Enterobacteria > Citrobacter)
Genes are placed on KEGG's reference pathway by orthology. The organism may not use every step.

Genes:
* HF677_009690: flagellin FliC [K02406]
* HF677_004715: fimbrial protein [K07345]
* HF677_004990: type 1 fimbrial protein [K07345]

Name of this pathway: Shigellosis - Citrobacter sp. TSA-1
KEGG pathway cib05131
Class: Human Diseases > Infectious disease: bacterial
